Organism: Ophiostoma piceae UAMH 11346. Proteins placed by automatic annotation (unreviewed entries).

Member: sphingolipid 4-desaturase (EC 1.14.19.17). Genes: F503_02092 (S3CGE3)
  an N-acylsphinganine + 2 Fe(II)-[cytochrome b5] + O2 + 2 H(+) = an N-acylsphing-4-enine + 2 Fe(III)-[cytochrome b5] + 2 H2O [RHEA:46544]
Other members. Genes: F503_01939 (S3BWA5), F503_06910 (S3C6H6), F503_00879 (S3C836)

Pathway: sphingolipid metabolism (lipid metabolism) in Ophiostoma piceae UAMH 11346.
